Polypeptide chain elongation in Oceanisphaera psychrotolerans

Class: Protein biosynthesis. Proteins placed by automatic annotation (unreviewed entries).

Other members. Genes: efp (BFR47_10295, A0A1J4QJU0)
